A KEGG organism pathway
Organism: Actinopolyspora erythraea (Prokaryotes > Bacteria > Actinomycetota > Actinopolyspora)
Projected from a reference pathway through KEGG orthologs, so not all of it need apply to this organism.
Only part of this genome's gene assignments is listed here.

## Genes
ffs (CDG81_01005): signal recognition particle 4.5S RNA [K01983]
CDG81_04305: preprotein translocase subunit SecA [K03070; EC 7.4.2.8]
secD (CDG81_15285): preprotein translocase subunit SecD [K03072]
CDG81_20245: preprotein translocase subunit SecE [K03073]
secF (CDG81_15280): preprotein translocase subunit SecF [K03074]
CDG81_14840: preprotein translocase subunit SecG [K03075]
CDG81_19885: preprotein translocase subunit SecY [K03076]
lepB (CDG81_07205): signal peptidase I [K03100; EC 3.4.21.89]
CDG81_07160: signal recognition particle protein [K03106; EC 3.6.5.4]
CDG81_07135: signal recognition particle-docking protein FtsY [K03110]
tatB (CDG81_17625): sec-independent protein translocase protein TatB [K03117]
tatC (CDG81_14100): sec-independent protein translocase protein TatC [K03118]
yajC (CDG81_15290): preprotein translocase subunit YajC [K03210]
CDG81_18520: membrane protein insertase YidC [K03217]
CDG81_23120: membrane protein insertase YidC [K03217]

The pathway described above: Protein export - Actinopolyspora erythraea
KEGG pathway aey03060
Class: Genetic Information Processing > Folding, sorting and degradation

The protein export is the active transport of proteins from the cytoplasm to the exterior of the cell, or to the periplasmic compartment in Gram-negative bacteria. The sec dependent pathway is the general protein export system that transports newly synthesized proteins into or across the cell membrane. The translocation channel is formed from a conserved trimeric membrane protein complex, called the Sec61/SecY complex. The twin-arginine translocation (Tat) pathway is another protein transport system that transports folded proteins in bacteria, archaea, and chloroplasts. Many Tat systems comprise three functionally different membrane proteins, TatA, TatB, and TatC, but TatA and TatE seem to have overlapping functions, with TatA having by far the more important role.
